Lipoate biosynthesis in Phormidium yuhuli AB48

Genome GCF_023983615.1 (Cyanobacteriota); 3 of 3 orthologous groups present.

- LipA, Lipoate synthase (COG0320; EC 2.8.1.8): NEA10_RS00200 (WP_252663232.1, 305 aa), NEA10_RS15435 (WP_252662149.1, 308 aa)
  [[Fe-S] cluster scaffold protein carrying a second [4Fe-4S](2+) cluster] + N(6)-octanoyl-L-lysyl-[protein] + 2 oxidized [2Fe-2S]-[ferredoxin] + 2 S-adenosyl-L-methionine + 4 H(+) = [[Fe-S] cluster scaffold protein] + N(6)-[(R)-dihydrolipoyl]-L-lysyl-[protein] + 4 Fe(3+) + 2 hydrogen sulfide + 2 5'-deoxyadenosine + 2 L-methionine + 2 reduced [2Fe-2S]-[ferredoxin]
- LipB, Lipoate-protein ligase B (COG0321; EC 2.3.1.181): NEA10_RS08800 (WP_252665325.1, 249 aa)
  octanoyl-[ACP] + L-lysyl-[protein] = N(6)-octanoyl-L-lysyl-[protein] + holo-[ACP] + H(+)
- LplA, Lipoate-protein ligase A (COG0095; EC 6.3.1.20): NEA10_RS20180 (WP_252663143.1, 252 aa)
  L-lysyl-[lipoyl-carrier protein] + (R)-lipoate + ATP = N(6)-[(R)-lipoyl]-L-lysyl-[lipoyl-carrier protein] + AMP + diphosphate + H(+)
